Mycobactin biosynthesis in Mycolicibacterium peregrinum

Class: Siderophore biosynthesis. Proteins placed by automatic annotation (unreviewed entries).

Other members. Genes: EJD98_22530 (A0A4Z0HMS9), EJD98_11290 (A0A4Z0HPP5), EJD98_17675 (A0A4Z0HPY7), EJD98_09395 (A0A4Z0HQ81), EJD98_11285 (A0A4Z0HSM4), EJD98_17680 (A0A4Z0HTG0), EJD98_07640 (A0A4Z0HWW5), EJD98_07670 (A0A4Z0HXN3), EJD98_07665 (A0A4Z0I105), EJD98_06825 (A0A4Z0I1F2), EJD98_31085 (A0A5F1CCS8), EJD98_24695 (A0A5F1CGL5), EJD98_17130 (A0A5F1CKU8)
